A KEGG organism pathway
Organism: Xylanibacter ruminicola (Prokaryotes > Bacteria > Bacteroidota > Xylanibacter)
Projected from a reference pathway through KEGG orthologs, so not all of it need apply to this organism.

## Reactions
* L-Tyrosine <=> 3-(4-Hydroxyphenyl)pyruvate. L-Tyrosine + 2-Oxoglutarate <=> 3-(4-Hydroxyphenyl)pyruvate + L-Glutamate (R00734, EC 2.6.1.1, 2.6.1.9). Catalysed by aspartate aminotransferase: aatA (PRU_1914), PRU_1300; histidinol-phosphate aminotransferase: hisC (PRU_0388), PRU_2906.

This pathway is Novobiocin biosynthesis - Xylanibacter ruminicola.
KEGG pathway pru00401
Class: Metabolism > Biosynthesis of other secondary metabolites
